Organism: Streptomyces curacoi. Proteins placed by automatic annotation (unreviewed entries).

Sub-pathway: D-ribose 5-phosphate from beta-D-ribopyranose
Step 1 of 2: D-ribose pyranase (EC 5.4.99.62). Genes: rbsD (AQI70_32120, A0A117NXX0)
  beta-D-ribopyranose = beta-D-ribofuranose [RHEA:25432]
Step 2 of 2: ribokinase (EC 2.7.1.15). Genes: rbsK (AQI70_32125, A0A117NY07), rbsK (AQI70_01625, A0A124H824)
  D-ribose + ATP = D-ribose 5-phosphate + ADP + H(+) [RHEA:13697]

Pathway: D-ribose degradation (carbohydrate metabolism) in Streptomyces curacoi.
